N(7)-methylguanine-tRNA biosynthesis in Bifidobacterium felsineum

Class: tRNA modification. Proteins placed by automatic annotation (unreviewed entries).

Member: tRNA (guanine(46)-N(7))-methyltransferase (EC 2.1.1.33). Genes: trmB (CSQ86_02575, A0A2M9HMA3)
  guanosine(46) in tRNA + S-adenosyl-L-methionine = N(7)-methylguanosine(46) in tRNA + S-adenosyl-L-homocysteine [RHEA:42708]
